# Nicotinate and nicotinamide metabolism - Entomobacter blattae
KEGG pathway ebla00760
Organism: Entomobacter blattae (Prokaryotes > Bacteria > Alphaproteobacteria > Entomobacter)
Derived from the reference map by orthology, which does not show that the pathway is active here.
Class: Metabolism > Metabolism of cofactors and vitamins

[NAD biosynthesis, aspartate => quinolinate => NAD (module M00115, complete in this genome)]
Step 1: L-Aspartate => Iminoaspartate. L-Aspartate + Oxygen <=> Iminoaspartate + Hydrogen peroxide (R00481, EC 1.4.3.16). Catalysed by L-aspartate oxidase: nadB (JGUZn3_07680).
Step 2: Iminoaspartate => Quinolinate. Quinolinate + 2 H2O + Orthophosphate <=> Iminoaspartate + Glycerone phosphate (R04292, EC 2.5.1.72). Catalysed by quinolinate synthase: nadA (JGUZn3_07670).
Step 3: Quinolinate => Nicotinate D-ribonucleotide. Nicotinate D-ribonucleotide + Diphosphate + CO2 <=> Quinolinate + 5-Phospho-alpha-D-ribose 1-diphosphate (R03348, EC 2.4.2.19). Catalysed by nicotinate-nucleotide pyrophosphorylase (carboxylating): nadC (JGUZn3_07690).
Step 4: Nicotinate D-ribonucleotide <=> Deamino-NAD+. ATP + Nicotinate D-ribonucleotide <=> Diphosphate + Deamino-NAD+ (R03005, EC 2.7.7.18). Catalysed by nicotinate-nucleotide adenylyltransferase: nadD (JGUZn3_07170).
Step 5: Deamino-NAD+ => NAD+. ATP + Deamino-NAD+ + L-Glutamine + H2O <=> AMP + Diphosphate + NAD+ + L-Glutamate (R00257, EC 6.3.5.1). Catalysed by NAD+ synthase (glutamine-hydrolysing): nadE (JGUZn3_06950).

[Further reactions]
* Succinate semialdehyde => Succinate. Succinate semialdehyde + NAD+ + H2O <=> Succinate + NADH + H+ (R00713, EC 1.2.1.16). Catalysed by succinate-semialdehyde dehydrogenase / glutarate-semialdehyde dehydrogenase: gabD1_1 (JGUZn3_07830).
* Succinate semialdehyde => Succinate. Succinate semialdehyde + NADP+ + H2O <=> Succinate + NADPH + H+ (R00714, EC 1.2.1.16, 1.2.1.79). Catalysed by succinate-semialdehyde dehydrogenase / glutarate-semialdehyde dehydrogenase: gabD1_1.
* Nicotinate D-ribonucleotide <=> Nicotinate. Nicotinate D-ribonucleotide + Diphosphate + ADP + Orthophosphate <=> Nicotinate + 5-Phospho-alpha-D-ribose 1-diphosphate + ATP + H2O + H+ (R01724, EC 6.3.4.21). Catalysed by nicotinate phosphoribosyltransferase: JGUZn3_22720.
* Nicotinamide => Nicotinate. Nicotinamide + H2O <=> Nicotinate + Ammonia (R01268, EC 3.5.1.19). Catalysed by nicotinamidase/pyrazinamidase: JGUZn3_10950.
* Nicotinamide D-ribonucleotide <=> NAD+. ATP + Nicotinamide D-ribonucleotide <=> Diphosphate + NAD+ (R00137, EC 2.7.7.18). Catalysed by nicotinate-nucleotide adenylyltransferase: nadD.
* NAD+ => NADP+. ATP + NAD+ <=> ADP + NADP+ (R00104, EC 2.7.1.23). Catalysed by NAD+ kinase: nadK (JGUZn3_04360).
* NAD+ => Nicotinamide. NAD+ + Histone N6-acetyl-L-lysine + H2O <=> Nicotinamide + Histone-L-lysine + O-Acetyl-ADP-ribose + H+ (R10633, EC 2.3.1.286). Catalysed by NAD-dependent protein deacetylase/lipoamidase: cobB_1 (JGUZn3_02650).
* NAD+ => Nicotinamide. NAD+ + Protein N6-acetyl-L-lysine + H2O <=> Nicotinamide + Protein lysine + O-Acetyl-ADP-ribose + H+ (R10634, EC 2.3.1.286). Catalysed by NAD-dependent protein deacetylase/lipoamidase: cobB_1.
* Nicotinamide D-ribonucleotide => Nicotinate D-ribonucleotide. Nicotinamide D-ribonucleotide + H2O <=> Nicotinate D-ribonucleotide + Ammonia (R02322, EC 3.5.1.42). Catalysed by nicotinamide-nucleotide amidase: pncC (JGUZn3_15000).

[Modules complete in this genome]
* NAD biosynthesis, aspartate => quinolinate => NAD (M00115)
